One subsystem of Gut microbiome atlas model msp_0888, a genome-scale metabolic model of unclassified Muribaculaceae (metagenomic species pangenome msp_0888): 4 reactions.
The model file names no subsystems; reactions are grouped by the subsystem or pathway that their identifiers have in BiGG, VMH, KEGG or MetaCyc, so a group may be only a fragment of its pathway.

1. 3'-Phospho-5'-adenylyl sulfate 3'(2')-phosphohydrolase, EC 3.1.3.7
   H2O + 3-phosphoadenylylsulfate → Phosphate + H+ + APS  (cytosol)

2. Sulfur:oxygen oxidoreductase, EC 1.13.11.18
   H2O + O2 + S → H+ + Sulfite  (cytosol)

3. Sulfite:oxygen oxidoreductase, EC 1.8.3.1
   H2O + O2 + Sulfite → H2O2 + Sulfate + H+  (cytosol)

4. adenosine 3',5'-bisphosphate,sulfite:oxidized-thioredoxin oxidoreductase, EC 1.8.4.8
   3-phosphoadenylylsulfate + trdrd → Adenosine 3-5-bisphosphate + Sulfite + trdox  (cytosol)

Subsystem: Sulfur metabolism